Organism: Oryza nivara
Source: OnivaraCyc enzyme list, placed on PMN pathways by enzyme name (computationally predicted pathway/genome database)

Steps:
1. UDP-α-D-galactose <=> UDP-α-D-glucose (EC 5.1.3.2)
   enzyme: UDP-glucose 4-epimerase, encoded by ONIVA05G30030, ONIVA01G27260, ONIVA10G00170, ONIVA09G18160, ONIVA08G13450
   follows step 4
2. β-D-galactopyranose => α-D-galactopyranose (EC 5.1.3.3)
   enzyme: aldose 1-epimerase, encoded by ONIVA02G23820, ONIVA04G12920, ONIVA04G12930, ONIVA04G12940, ONIVA09G00420, ONIVA03G21040, ONIVA07G01690
3. α-D-galactopyranose + ATP => H+ + α-D-galactose 1-phosphate + ADP (EC 2.7.1.6)
   enzyme: galactokinase, encoded by ONIVA03G41770
4. UDP-α-D-glucose + α-D-galactose 1-phosphate => UDP-α-D-galactose + α-D-glucopyranose 1-phosphate (EC 2.7.7.12)
   no enzyme is linked to this step in the database
   follows step 1
5. α-D-glucopyranose 1-phosphate <=> D-glucopyranose 6-phosphate (EC 5.4.2.2)
   enzyme: phosphoglucomutase, encoded by ONIVA10G04380, ONIVA03G33050, ONIVA03G29420, ONIVA07G10610

Genes (17): ONIVA05G30030, ONIVA01G27260, ONIVA10G00170, ONIVA09G18160, ONIVA08G13450, ONIVA02G23820, ONIVA04G12920, ONIVA04G12930, ONIVA04G12940, ONIVA09G00420, ONIVA03G21040, ONIVA07G01690, ONIVA03G41770, ONIVA10G04380, ONIVA03G33050, ONIVA03G29420, ONIVA07G10610

The pathway described above is: D-galactose degradation I (Leloir pathway)

Identifier: PWY-6317
Synonyms: Leloir pathway
Pathway class: Galactose Degradation
Linked pathways: β-D-galactopyranose -> lactose degradation III; α-D-glucopyranose 1-phosphate -> glucose and glucose-1-phosphate degradation; D-glucopyranose 6-phosphate -> glycolysis I (from glucose 6-phosphate)
Evidence in the reference record: experimental

Summary (from the reference record of this pathway):
Summary from MetaCyc: The enzymes of the Leloir pathway (here named galactose degradation I (Leloir pathway)) catalyze the conversion of D-galactose to the more metabolically versatile D-glucopyranose 6-phosphate. This pathway is required since galactose itself cannot be used for glycolysis directly. In most organisms five enzymes are required to catalyze this conversion: a galactose-1-epimerase, a galactokinase, a galactose-1-phosphate uridylyltransferase, a UDP-glucose 4-epimerase, and a β-phosphoglucomutase. Galactose-1-epimerase participates by producing the galactokinase substrate α-D-galactose from its β-anomer [PMID 8647345]. The only product of this pathway is β-D-glucose 6-phosphate. The other product, UDP-α-D-glucose, is consumed by galactose-1-phosphate uridylyltransferase, forming a cycle. The cycle requires an initial amount of UDP-α-D-glucose, which is produced by EC 2.7.7.9, UTP—glucose-1-phosphate uridylyltransferase. The only difference between this pathway and the one described in D-galactose degradation V (Leloir pathway) is at the end of the pathway. Here α-D-glucose 1-phosphate first mutarotates spontaneously to form β-D-glucose 1-phosphate, which is converted to β-D-glucose 6-phosphate by EC 5.4.2.6, β-phosphoglucomutase. In D-galactose degradation V (Leloir pathway) α-D-glucose 1-phosphate is converted directly to D-glucopyranose 6-phosphate by the action of EC 5.4.2.2, phosphoglucomutase (α-D-glucose-1,6-bisphosphate-dependent) or EC 5.4.2.5, phosphoglucomutase (glucose-cofactor).
